Amino sugar and nucleotide sugar metabolism - Xanthomonas tesorieronis
KEGG pathway xts00520
Organism: Xanthomonas tesorieronis (Prokaryotes > Bacteria > other Gammaproteobacteria > Xanthomonas)
Genes are placed on KEGG's reference pathway by orthology. The organism may not use every step.
Only part of this genome's gene assignments is listed here.
Class: Metabolism > Glycan biosynthesis and metabolism

## UDP-MurNAc biosynthesis, Fru-6P => UDP-MurNAc (module M00995, complete in this genome)
1. D-Fructose 6-phosphate => D-Glucosamine 6-phosphate. Reaction R00768.
2. D-Glucosamine 6-phosphate <=> alpha-D-Glucosamine 1-phosphate. alpha-D-Glucosamine 1-phosphate <=> D-Glucosamine 6-phosphate (R02060, EC 5.4.2.10). Catalysed by phosphoglucosamine mutase: glmM (AB3X08_14100).
3. alpha-D-Glucosamine 1-phosphate => N-Acetyl-alpha-D-glucosamine 1-phosphate. Acetyl-CoA + alpha-D-Glucosamine 1-phosphate <=> CoA + N-Acetyl-alpha-D-glucosamine 1-phosphate (R05332, EC 2.3.1.157). Catalysed by bifunctional UDP-N-acetylglucosamine pyrophosphorylase / glucosamine-1-phosphate N-acetyltransferase: glmU (AB3X08_18905).
4. N-Acetyl-alpha-D-glucosamine 1-phosphate => UDP-N-acetyl-alpha-D-glucosamine. UTP + N-Acetyl-alpha-D-glucosamine 1-phosphate <=> Diphosphate + UDP-N-acetyl-alpha-D-glucosamine (R00416, EC 2.7.7.23). Catalysed by bifunctional UDP-N-acetylglucosamine pyrophosphorylase / glucosamine-1-phosphate N-acetyltransferase: glmU.
5. UDP-N-acetyl-alpha-D-glucosamine => UDP-N-acetyl-3-(1-carboxyvinyl)-D-glucosamine. Phosphoenolpyruvate + UDP-N-acetyl-alpha-D-glucosamine <=> UDP-N-acetyl-3-(1-carboxyvinyl)-D-glucosamine + Orthophosphate (R00660, EC 2.5.1.7). Catalysed by UDP-N-acetylglucosamine 1-carboxyvinyltransferase: murA (AB3X08_07150).
6. UDP-N-acetyl-3-(1-carboxyvinyl)-D-glucosamine => UDP-N-acetylmuramate. UDP-N-acetylmuramate + NAD+ <=> UDP-N-acetyl-3-(1-carboxyvinyl)-D-glucosamine + NADH + H+ (R03191, EC 1.3.1.98). Catalysed by UDP-N-acetylmuramate dehydrogenase: murB (AB3X08_12195). Alternatively: UDP-N-acetylmuramate + NADP+ <=> UDP-N-acetyl-3-(1-carboxyvinyl)-D-glucosamine + NADPH + H+ (R03192, EC 1.3.1.98). Catalysed by UDP-N-acetylmuramate dehydrogenase: murB.

## GDP-Man biosynthesis, Fru-6P => GDP-Man (module M01000, complete in this genome)
1. D-Fructose 6-phosphate <=> D-Mannose 6-phosphate. D-Mannose 6-phosphate <=> D-Fructose 6-phosphate (R00772, EC 5.3.1.8). Catalysed by mannose-1-phosphate guanylyltransferase / mannose-6-phosphate isomerase: AB3X08_18580.
2. D-Mannose 6-phosphate <=> D-Mannose 1-phosphate. Reaction R01818.
3. D-Mannose 1-phosphate <=> GDP-mannose. GTP + D-Mannose 1-phosphate <=> Diphosphate + GDP-mannose (R00885, EC 2.7.7.13). Catalysed by mannose-1-phosphate guanylyltransferase / mannose-6-phosphate isomerase: AB3X08_18580.

## Further reactions
* N-Acetylmuramic acid alpha-1-phosphate => UDP-N-acetylmuramate. N-Acetylmuramic acid alpha-1-phosphate + UTP <=> UDP-N-acetylmuramate + Diphosphate (R11025, EC 2.7.7.99). Catalysed by N-acetyl-alpha-D-muramate 1-phosphate uridylyltransferase: murU (AB3X08_07205).
* D-Glucose 1-phosphate <=> UDP-glucose. UTP + D-Glucose 1-phosphate <=> Diphosphate + UDP-glucose (R00289, EC 2.7.7.9). Catalysed by UTP--glucose-1-phosphate uridylyltransferase: galU (AB3X08_10560).
* N-Acetyl-D-glucosamine 6-phosphate => D-Glucosamine 6-phosphate. N-Acetyl-D-glucosamine 6-phosphate + H2O <=> D-Glucosamine 6-phosphate + Acetate (R02059, EC 3.5.1.25). Catalysed by N-acetylglucosamine-6-phosphate deacetylase: nagA (AB3X08_04020).
* Chitobiose => N-Acetyl-D-glucosamine. Chitobiose + H2O <=> 2 N-Acetyl-D-glucosamine (R00022, EC 3.2.1.52). Catalysed by beta-N-acetylhexosaminidase: nagZ (AB3X08_14975); hexosaminidase: AB3X08_06580.
* alpha-D-Glucose 6-phosphate <=> beta-D-Fructose 6-phosphate (R02740, EC 5.3.1.9). Catalysed by glucose-6-phosphate isomerase: pgi (AB3X08_12270).
* alpha-D-Glucose 6-phosphate <=> D-Fructose 6-phosphate (R13199, EC 5.3.1.9). Catalysed by glucose-6-phosphate isomerase: pgi.
* D-Glucose 1-phosphate => dTDP-glucose. dTTP + D-Glucose 1-phosphate <=> Diphosphate + dTDP-glucose (R02328, EC 2.7.7.24). Catalysed by glucose-1-phosphate thymidylyltransferase: rfbA (AB3X08_18595).
* 1,4-beta-D-Xylan => D-Xylose. D-Xylose + 1,4-beta-D-Xylan <=> 1,4-beta-D-Xylan + H2O (R01433, EC 3.2.1.37). Catalysed by xylan 1,4-beta-xylosidase: AB3X08_14390, AB3X08_22280.

## Modules complete in this genome
* UDP-Glc biosynthesis, Glc => UDP-Glc (M00549)
* UDP-GlcNAc biosynthesis, prokaryotes, Fru-6P => UDP-GlcNAc (M00909)
* UDP-MurNAc biosynthesis, Fru-6P => UDP-MurNAc (M00995)
* UDP-MurNAc biosynthesis, anhMurNAc => UDP-MurNAc (M00996)
* GDP-Man biosynthesis, Fru-6P => GDP-Man (M01000)
